One subsystem of KBase model GCF_001308105.1, a genome-scale metabolic model of Persicobacter sp. JZB09: 13 reactions and 31 genes.
The model file names no subsystems; reactions are grouped by the subsystem or pathway that their identifiers have in BiGG, VMH, KEGG or MetaCyc, so a group may be only a fragment of its pathway.

1. maltose glucohydrolase, EC 3.2.1.20
   H2O + Maltose → 2 D-Glucose  (cytosol)
   Genes: (AO081_RS23950 and AO081_RS28180 and AO081_RS11040 and AO081_RS16435 and AO081_RS29250) or AO081_RS28290
   KEGG R06084

2. Amylomaltase (maltotetraose), EC 2.4.1.25, 2.4.1.8, 3.2.1.20
   Maltose + Maltotetraose ⇌ D-Glucose + Maltopentaose  (cytosol)
   Genes: AO081_RS00135

3. alpha,alpha-Trehalose:orthophosphate beta-D-glucosyltransferase, EC 2.4.1.64
   Phosphate + TRHL ⇌ D-Glucose + beta-D-Glucose 1-phosphate  (cytosol)
   Genes: AO081_RS08280
   KEGG R06053

4. Maltose:phosphate 1-beta-D-glucosyltransferase, EC 2.4.1.8
   Phosphate + Maltose ⇌ D-Glucose + beta-D-Glucose 1-phosphate  (cytosol)
   Genes: AO081_RS08280
   KEGG R06040

5. Amylomaltase (maltopentaose), EC 2.4.1.25, 2.4.1.8, 3.2.1.20
   Maltose + Maltopentaose ⇌ D-Glucose + Maltohexaose  (cytosol)
   Genes: AO081_RS00135

6. Amylomaltase (maltotriose), EC 2.4.1.25, 2.4.1.8, 3.2.1.20
   Maltose + Amylotriose ⇌ D-Glucose + Maltotetraose  (cytosol)
   Genes: AO081_RS00135

7. alpha,alpha-Trehalose glucohydrolase, EC 3.2.1.28
   H2O + TRHL ⇌ 2 D-Glucose  (cytosol)
   Genes: AO081_RS10715
   KEGG R06103

8. beta-D-Glucose 1-phosphate 1,6-phosphomutase, EC 5.4.2.6
   beta-D-Glucose 1-phosphate ⇌ beta-D-Glucose 6-phosphate  (cytosol)
   Genes: AO081_RS08275 and AO081_RS06860
   KEGG R02728

9. Maltose alpha-D-glucosylmutase, EC 5.4.99.16
   Maltose ⇌ TRHL  (cytosol)
   Genes: AO081_RS08265
   KEGG R06218

10. cellobiose glucohydrolase, EC 3.2.1.21
   H2O + CELB → 2 beta-D-Glucose  (cytosol)
   Genes: (AO081_RS27690 and AO081_RS29000 and AO081_RS27220 and AO081_RS30085 and AO081_RS26840 and AO081_RS18670 and AO081_RS10195 and AO081_RS20235 and AO081_RS26315 and AO081_RS13625 and AO081_RS30130 and AO081_RS28510 and AO081_RS18105 and AO081_RS26705) or (AO081_RS10895 and AO081_RS18665 and AO081_RS19305)
   KEGG R06092

11. Trehalose-6-phosphate phosphohydrolase, EC 3.1.3.12
   H2O + Trehalose 6-phosphate → Phosphate + TRHL  (cytosol)
   Genes: AO081_RS13580
   KEGG R06228

12. CTP:alpha-D-glucose-1-phosphate cytidylyltransferase, EC 2.7.7.33
   CTP + Glucose-1-phosphate ⇌ PPi + CDP-glucose  (cytosol)
   Genes: AO081_RS24415
   KEGG R00956

13. cellobiose glucohydrolase, EC 3.2.1.21, 3.2.1.74
   H2O + CELB → 2 D-Glucose  (cytosol)
   Genes: AO081_RS27690 and AO081_RS29000 and AO081_RS27220 and AO081_RS30085 and AO081_RS26840 and AO081_RS18670 and AO081_RS10195 and AO081_RS20235 and AO081_RS26315 and AO081_RS13625 and AO081_RS30130 and AO081_RS28510 and AO081_RS18105 and AO081_RS26705
   KEGG R06104

Subsystem: Starch and sucrose metabolism